LPS lipid A biosynthesis in Peptoniphilus faecalis

Class: Bacterial outer membrane biogenesis. Proteins placed by automatic annotation (unreviewed entries).

Member: UDP-N-acetylglucosamine diphosphorylase (EC 2.7.7.23); glucosamine-1-phosphate N-acetyltransferase (EC 2.3.1.157). Genes: glmU (BIV18_03670, A0A1U7LZB8)
  N-acetyl-alpha-D-glucosamine 1-phosphate + UTP + H(+) = UDP-N-acetyl-alpha-D-glucosamine + diphosphate [RHEA:13509]
  alpha-D-glucosamine 1-phosphate + acetyl-CoA = N-acetyl-alpha-D-glucosamine 1-phosphate + CoA + H(+) [RHEA:13725]
